Organism: Brachypodium distachyon
Source: MapMan bin assignment (PLAZA 5.0)

Genes assigned to this bin (2):
- LOC100833280 (26S proteasome regulatory subunit 8 homolog A)
- LOC100844854 (26S proteasome regulatory subunit 8 homolog A)

MapMan bin: Protein homeostasis > ubiquitin-proteasome system > 26S proteasome > 19S regulatory particle > ATPase components > regulatory component RPT6
Identifier: 19.2.5.2.1.6
Parent bin: Protein homeostasis > ubiquitin-proteasome system > 26S proteasome > 19S regulatory particle > ATPase components
